Xylene degradation - Bacillus megaterium NBRC 15308 = ATCC 14581
KEGG pathway bmeg00622
Organism: Bacillus megaterium NBRC 15308 = ATCC 14581 (Prokaryotes > Bacteria > Bacilli > Priestia)
Derived from the reference map by orthology, which does not show that the pathway is active here.
Class: Metabolism > Xenobiotics biodegradation and metabolism

Reactions:
- 2-Hydroxy-2,4-pentadienoate => 4-Hydroxy-2-oxopentanoate. 2-Hydroxy-2,4-pentadienoate + H2O <=> 4-Hydroxy-2-oxopentanoate (R02601, EC 4.2.1.80). Catalysed by 2-keto-4-pentenoate hydratase: BG04_463.
- 4-Hydroxy-2-oxopentanoate => Pyruvate + Acetaldehyde. Acetaldehyde + Pyruvate <=> 4-Hydroxy-2-oxopentanoate (R00750, EC 4.1.3.39). Catalysed by 4-hydroxy 2-oxovalerate aldolase: BG04_4046, dmpG (BG04_461).
- Acetaldehyde <=> Acetyl-CoA. Acetaldehyde + CoA + NAD+ <=> Acetyl-CoA + NADH + H+ (R00228, EC 1.2.1.10). Catalysed by acetaldehyde dehydrogenase: BG04_462.
- 4-Methylcatechol => 2-Hydroxy-5-methyl-cis,cis-muconic semialdehyde. 4-Methylcatechol + Oxygen <=> 2-Hydroxy-5-methyl-cis,cis-muconic semialdehyde (R05295, EC 1.13.11.2). Catalysed by catechol 2,3-dioxygenase: BG04_893.
- 2-Hydroxy-5-methyl-cis,cis-muconic semialdehyde => 2-Hydroxy-5-methyl-cis,cis-muconate. 2-Hydroxy-5-methyl-cis,cis-muconic semialdehyde + NAD+ + H2O <=> 2-Hydroxy-5-methyl-cis,cis-muconate + NADH + H+ (R05353, EC 1.2.1.85). Catalysed by aminomuconate-semialdehyde/2-hydroxymuconate-6-semialdehyde dehydrogenase: BG04_464.
- 2-Hydroxy-5-methyl-cis,cis-muconate <=> 2-Oxo-5-methyl-cis-muconate (R05389, EC 5.3.2.6). Catalysed by 4-oxalocrotonate tautomerase: BG04_2190, dmpI (BG04_459).
- 2-Oxo-5-methyl-cis-muconate => 2-Hydroxy-cis-hex-2,4-dienoate. 2-Oxo-5-methyl-cis-muconate <=> 2-Hydroxy-cis-hex-2,4-dienoate + CO2 (R05374, EC 4.1.1.77). Catalysed by 2-oxo-3-hexenedioate decarboxylase: BG04_460.
- 2,3-Dihydroxytoluene => 2-Hydroxy-6-keto-2,4-heptadienoate. 2,3-Dihydroxytoluene + Oxygen <=> 2-Hydroxy-6-keto-2,4-heptadienoate (R04089, EC 1.13.11.2). Catalysed by catechol 2,3-dioxygenase: BG04_893.

Modules complete in this genome:
- Catechol meta-cleavage, catechol => acetyl-CoA / 4-methylcatechol => propanoyl-CoA (M00569)
